L-alanine degradation via dehydrogenase pathway in Alkalihalophilus pseudofirmus OF4

Class: Amino-acid degradation. Proteins placed by automatic annotation (unreviewed entries).

Sub-pathway: NH(3) and pyruvate from L-alanine
Step 1 of 1: alanine dehydrogenase (EC 1.4.1.1). Genes: ald (BpOF4_09775, D3FSP2), spoVN (BpOF4_19385, D3FTT5)
  L-alanine + NAD(+) + H2O = pyruvate + NH4(+) + NADH + H(+) [RHEA:18405]
